One subsystem of AGORA2 Veillonella magna DSM 19857, a genome-scale metabolic model of Veillonella magna DSM 19857, version 2.01: 9 reactions and 8 genes.

reaction | equation | compartment | EC | gene rule | PMID
glutamate-1-semialdehyde aminotransferase | L-Glutamate 1-semialdehyde <=> 5-Amino-4-oxopentanoate | cytosol | 5.4.3.8 | G344_RS0101225 | -
Porphobilinogen Synthase | 2 5-Amino-4-oxopentanoate => 2 H2O + H+ + Porphobilinogen | cytosol | 4.2.1.24 | G344_RS0101230 | -
Hydroxymethylbilane Synthase | H2O + 4 Porphobilinogen => Hydroxymethylbilane + 4 Ammonium | cytosol | 2.5.1.61, 4.3.1.8 | G344_RS0101240 | -
Uroporphyrinogen-Iii Synthase | Hydroxymethylbilane => H2O + Uroporphyrinogen III | cytosol | 4.2.1.75 | G344_RS0101235 | -
Uroporphyrinogen Decarboxylase (Uroporphyrinogen Iii) | 4 H+ + Uroporphyrinogen III => 4 CO2 + Coproporphyrinogen III | cytosol | 4.1.1.37 | G344_RS0104640 | -
Coproporphyrinogen Oxidase (O2 Required) | Coproporphyrinogen III + 2 H+ + O2 => 2 CO2 + 2 H2O + Protoporphyrinogen IX | cytosol | 1.3.3.3 | G344_RS0109205 | -
protoporphyrin hydrolase | 3 O2 + 2 Protoporphyrinogen IX => 6 H2O + 2 Protoporphyrin | cytosol | 1.3.3.4 | G344_RS0104630 | -
Ferrochelatase, Cytosol | Fe2+ + Protoporphyrin => 2 H+ + Protoheme | cytosol | - | G344_RS0104635 | -
uroporphyrinogen decarboxylase (uroporphyrinogen I) | UroporphyrinogenI + 4 H+ => 4 CO2 + Coproporphyrinogen I | cytosol | 4.1.1.37 | G344_RS0104640 | -

Genes: G344_RS0109205, G344_RS0104635, G344_RS0101225, G344_RS0101240, G344_RS0101230, G344_RS0104630, G344_RS0101235, G344_RS0104640

Subsystem: Heme synthesis